Organism: Actinotalea fermentans. Proteins placed by automatic annotation (unreviewed entries).

Sub-pathway: phenylpyruvate from prephenate
Step 1 of 1: prephenate dehydratase (EC 4.2.1.51). Genes: AFE02nite_21750 (A0A511YZ11)
  prephenate + H(+) = 3-phenylpyruvate + CO2 + H2O [RHEA:21648]

Pathway: L-phenylalanine biosynthesis (amino-acid biosynthesis) in Actinotalea fermentans.
